Organism: Aspergillus clavatus NRRL 1. Proteins placed by automatic annotation (unreviewed entries).

Sub-pathway: allantoate from (S)-allantoin
Step 1 of 1: allantoinase (EC 3.5.2.5). Genes: ACLA_092570 (A1CFB0)
  (S)-allantoin + H2O = allantoate + H(+) [RHEA:17029]

Pathway: (S)-allantoin degradation (nitrogen metabolism) in Aspergillus clavatus NRRL 1.
